Dimethylallyl diphosphate biosynthesis in [Clostridium] asparagiforme DSM 15981

Class: Isoprenoid biosynthesis. Proteins placed by automatic annotation (unreviewed entries).

Sub-pathway: dimethylallyl diphosphate from (2E)-4-hydroxy-3-methylbutenyl diphosphate
Step 1 of 1: 4-hydroxy-3-methylbut-2-enyl diphosphate reductase (EC 1.17.7.4). Genes: ispH (CLOSTASPAR_03064, C0D1C6)
  isopentenyl diphosphate + 2 oxidized [2Fe-2S]-[ferredoxin] + H2O = (2E)-4-hydroxy-3-methylbut-2-enyl diphosphate + 2 reduced [2Fe-2S]-[ferredoxin] + 2 H(+) [RHEA:24488]
  dimethylallyl diphosphate + 2 oxidized [2Fe-2S]-[ferredoxin] + H2O = (2E)-4-hydroxy-3-methylbut-2-enyl diphosphate + 2 reduced [2Fe-2S]-[ferredoxin] + 2 H(+) [RHEA:24825]

Not placed at a step:
Other members. Genes: CLOSTASPAR_04933 (C0D6N6)
